Organism: Triticum turgidum
Source: MapMan bin assignment (PLAZA 5.0)

Genes assigned to this bin (2):
- TRITD4Av1G215980
- TRITD5Bv1G244370

MapMan bin: Protein biosynthesis > organelle machinery > plastidial ribosome > small ribosomal subunit proteome > component psRPS6
Identifier: 17.7.2.2.6
Parent bin: Protein biosynthesis > organelle machinery > plastidial ribosome > small ribosomal subunit proteome
